A KEGG organism pathway
Organism: Corynebacterium rhinophilum (Prokaryotes > Bacteria > Actinomycetota > Corynebacterium)
Genes are placed on KEGG's reference pathway by orthology. The organism may not use every step.
Only part of this genome's gene assignments is listed here.

## Reaction sequence 1 (genes listed for only part of it)
(1) D-Glucose 1-phosphate => dTDP-glucose. Reaction R02328.
(2) dTDP-glucose => dTDP-4-oxo-6-deoxy-D-glucose. dTDP-glucose <=> dTDP-4-oxo-6-deoxy-D-glucose + H2O (R06513, EC 4.2.1.46). Catalysed by dTDP-glucose 4,6-dehydratase: rfbB (QP973_001425).
(3) dTDP-4-oxo-6-deoxy-D-glucose <=> dTDP-4-dehydro-beta-L-rhamnose (R06514, EC 5.1.3.13). Catalysed by dTDP-4-dehydrorhamnose 3,5-epimerase/reductase: rfbD (QP973_001420).
(4) dTDP-4-dehydro-beta-L-rhamnose => dTDP-L-rhamnose. dTDP-L-rhamnose + NADP+ <=> dTDP-4-dehydro-beta-L-rhamnose + NADPH + H+ (R02777, EC 1.1.1.133). Catalysed by dTDP-4-dehydrorhamnose 3,5-epimerase/reductase: rfbD.

The pathway described above: Streptomycin biosynthesis - Corynebacterium rhinophilum
KEGG pathway crhn00521
Class: Metabolism > Biosynthesis of other secondary metabolites

Streptomycin is an aminocyclitol-aminoglycoside antibiotic produced by Streptomyces griseus. Streptomycin consists of aminocyclitol (streptidine), 6-deoxyhexose (streptose), and N-methyl-L-glucosamine moieties, which are formed by independent biosynthetic pathways. All of the moieties are derived from D-glucose. The streptidine moiety is synthesized via myo-inositol, which is then oxidized at C-1 and transaminated to give scyllo-inosamine. After phosphorylation, the compound is transamidinated by arginine. The same procedure is repeated at the C-3 position. The streptose moiety is made from D-glucose via a dTDP-glucose pathway. The exact biosynthetic route for the N-methyl-L-glucosamine moiety is unknown, though the biosynthetic gene cluster have been proposed.

## Modules complete in this genome
* dTDP-L-Rha biosynthesis, Glc-1P => dTDP-L-Rha (M00793)
